MapMan bin: Vesicle trafficking > post-Golgi trafficking > clathrin coated vesicle (CCV) machinery > CCV accessory factor activities > clathrin assembly protein (AP180)
Species: Brassica napus
Database: MapMan bin assignment (PLAZA 5.0)
Identifier: 22.3.1.8.1
Parent bin: Vesicle trafficking > post-Golgi trafficking > clathrin coated vesicle (CCV) machinery > CCV accessory factor activities

Genes assigned to this bin (4):
A10p03520 C05p03210 C08p01630 A08p36610
